A KEGG organism pathway
Organism: Adlercreutzia hattorii (Prokaryotes > Bacteria > Actinomycetota > Adlercreutzia)
The steps and any description are KEGG's general ones. This genome's genes are matched to them by orthology.

[Interactions and regulation (reference wiring, genes placed by orthology)]
  Orthophosphate is linked to the complex of pstB3 + ADCFC_00550 [pstC] + pstS2 (relation type not given).
  Teichoic acid is linked to the complex of ADCFC_17260 [tagH] + ADCFC_17270 [tagG] (relation type not given).
  L-Aspartate/L-Glutamate/L-Glutamine is linked to the complex of soj2 + ADCFC_10020 [peb1B]/ADCFC_10030 [peb1B] + mtnA (relation type not given).
  Molybdate is linked to the complex of modC + ADCFC_09730 [modB] + ADCFC_09710 [modA] (relation type not given).
  Heme is linked to the complex of ADCFC_18300 [ccmA] + ADCFC_18290 [ccmB] + ADCFC_18280 [ccmC] (relation type not given).
  Melibiose/Raffinose/Isomaltotriose is linked to ADCFC_15080 [msmE] (relation type not given).
  Biotin is linked to fusA_2 (relation type not given).
  Biotin is linked to the complex of ADCFC_00650 [ecfT] group (ADCFC_00650 [ecfT], ADCFC_02440 [ecfT], ADCFC_07880 [ecfT], ADCFC_16350 [ecfT], ADCFC_19200 [ecfT]) + ADCFC_16370 [ecfA1] + fusA_2 + ADCFC_16360 [ecfA2] (relation type not given).

[Genes]
  ADCFC_09710: transketolase [K02020]
  ADCFC_09730: cell division protein [K02018]
  modC (ADCFC_09740): hypothetical protein [K02017; EC 7.3.2.5]
  ADCFC_15080: crotonobetainyl-CoA--carnitine CoA-transferase [K10117]
  pstS2 (ADCFC_00560): DNA N-6-adenine-methyltransferase of bacteriophage [K02040]
  ADCFC_00550: hypothetical protein [K02037]
  pstB3 (ADCFC_00530): hypothetical protein [K02036; EC 7.3.2.1]
  soj2 (ADCFC_10010): chromosome partitioning protein ParA [K10039]
  ADCFC_10020: hypothetical protein [K10040]
  ADCFC_10030: hypothetical protein [K10040]
  mtnA (ADCFC_10000): methylthioribose-1-phosphate isomerase [K10041; EC 7.4.2.1]
  fusA_2 (ADCFC_07280): elongation factor G [K03523]
  ADCFC_00650: conjugal transfer protein TraG [K16785]
  ADCFC_02440: IS256 family transposase [K16785]
  ADCFC_07880: molybdopterin oxidoreductase membrane subunit [K16785]
  ADCFC_16350: inorganic phosphate transporter PiT [K16785]
  ADCFC_19200: cadmium-translocating P-type ATPase [K16785]
  ADCFC_16370: nitrogen regulatory protein P-II [K16786; EC 7.-.-.-]
  ADCFC_16360: TSCPD domain-containing protein [K16787; EC 7.-.-.-]
  ADCFC_17270: hypothetical protein [K09692]
  ADCFC_17260: hypothetical protein [K09693; EC 7.5.2.4]
  ADCFC_18280: hypothetical protein [K02195]
  ADCFC_18290: meso-diaminopimelate D-dehydrogenase [K02194]
  ADCFC_18300: hypothetical protein [K02193; EC 7.6.2.5]
  ADCFC_10940: transcriptional regulator [K09811]
  ADCFC_10930: hypothetical protein [K09812]
  ADCFC_02060: IstB helper protein [K14698; EC 7.-.-.-]
  ADCFC_02470: hypothetical protein [K14698; EC 7.-.-.-]
  ADCFC_02070: IS21 family transposase [K14699; EC 7.-.-.-]
  ADCFC_02480: dehydrogenase [K14699; EC 7.-.-.-]
  ADCFC_11270: hypothetical protein [K18887]
  comE (ADCFC_11280): competence protein ComEC [K18888]

This pathway is ABC transporters - Adlercreutzia hattorii.
KEGG pathway ahat02010
Class: Environmental Information Processing > Membrane transport
